Ascorbate and aldarate metabolism - Acinetobacter equi
KEGG pathway aei00053
Organism: Acinetobacter equi (Prokaryotes > Bacteria > other Gammaproteobacteria > Acinetobacter)
Projected from a reference pathway through KEGG orthologs, so not all of it need apply to this organism.
Only part of this genome's gene assignments is listed here.
Class: Metabolism > Carbohydrate metabolism

[Reactions]
UDP-glucose => UDP-glucuronate. UDP-glucose + H2O + 2 NAD+ <=> UDP-glucuronate + 2 NADH + 2 H+ (R00286, EC 1.1.1.22). Catalysed by UDPglucose 6-dehydrogenase: AOY20_03685.
